Glycine, serine and threonine metabolism - Arsenophonus endosymbiont of Aphis craccivora
KEGG pathway aed00260
Organism: Arsenophonus endosymbiont of Aphis craccivora (Prokaryotes > Bacteria > Enterobacteria > Arsenophonus)
Genes are placed on KEGG's reference pathway by orthology. The organism may not use every step.
Class: Metabolism > Amino acid metabolism

Serine is derived from 3-phospho-D-glycerate, an intermediate of glycolysis, and glycine is derived from serine. Threonine is an essential amino acid, which animals cannot synthesize. In bacteria and plants, threonine is derived from aspartate.

[Threonine biosynthesis, aspartate => homoserine => threonine (module M00018, partly present)]
1) L-Aspartate => 4-Phospho-L-aspartate. ATP + L-Aspartate <=> ADP + 4-Phospho-L-aspartate (R00480, EC 2.7.2.4). Catalysed by aspartate kinase: lysC (E3U36_05960).
2) 4-Phospho-L-aspartate => L-Aspartate 4-semialdehyde. L-Aspartate 4-semialdehyde + Orthophosphate + NADP+ <=> 4-Phospho-L-aspartate + NADPH + H+ (R02291, EC 1.2.1.11). Catalysed by aspartate-semialdehyde dehydrogenase: asd (E3U36_03905).
3) L-Aspartate 4-semialdehyde <=> L-Homoserine. Reaction R01773 or R01775. No gene is listed for this step.
4) L-Homoserine => O-Phospho-L-homoserine. ATP + L-Homoserine <=> ADP + O-Phospho-L-homoserine (R01771, EC 2.7.1.39). Catalysed by homoserine kinase: thrB (E3U36_01610).
5) O-Phospho-L-homoserine => L-Threonine. Reaction R01466. No gene is listed for this step.

[Serine biosynthesis, glycerate-3P => serine (module M00020, partly present)]
1) 3-Phospho-D-glycerate <=> 3-Phosphonooxypyruvate. Reaction R01513. No gene is listed for this step.
2) 3-Phosphonooxypyruvate <=> O-Phospho-L-serine. O-Phospho-L-serine + 2-Oxoglutarate <=> 3-Phosphonooxypyruvate + L-Glutamate (R04173, EC 2.6.1.52). Catalysed by phosphoserine aminotransferase: serC (E3U36_07375).
3) O-Phospho-L-serine => L-Serine. O-Phospho-L-serine + H2O <=> L-Serine + Orthophosphate (R00582, EC 3.1.3.3). Catalysed by phosphoserine phosphatase: E3U36_06495.

[Further reactions]
* Glycine <=> L-Serine. 5,10-Methylenetetrahydrofolate + Glycine + H2O <=> Tetrahydrofolate + L-Serine (R00945, EC 2.1.2.1). Catalysed by glycine hydroxymethyltransferase: E3U36_09150.
* L-Serine => Pyruvate. L-Serine <=> Pyruvate + Ammonia (R00220, EC 4.3.1.17). Catalysed by L-serine dehydratase: E3U36_09905.
* L-Cystathionine <=> L-Cysteine. L-Cystathionine + H2O <=> L-Cysteine + Ammonia + 2-Oxobutanoate (R01001, EC 4.4.1.1). Catalysed by cystathionine gamma-lyase: E3U36_05615.
* Dihydrolipoylprotein => Lipoylprotein. Dihydrolipoylprotein + NAD+ <=> Lipoylprotein + NADH + H+ (R03815, EC 1.8.1.4). Catalysed by dihydrolipoyl dehydrogenase: lpdA (E3U36_05770).
* L-Serine => Phosphatidylserine. CDP-diacylglycerol + L-Serine <=> CMP + Phosphatidylserine (R01800, EC 2.7.8.8). Catalysed by CDP-diacylglycerol---serine O-phosphatidyltransferase: pssA (E3U36_06330).
* L-Serine => L-Tryptophan. L-Serine + Indoleglycerol phosphate <=> L-Tryptophan + D-Glyceraldehyde 3-phosphate + H2O (R02722, EC 4.2.1.20). Catalysed by tryptophan synthase alpha chain: trpA (E3U36_00110).
* 2-Phospho-D-glycerate <=> 3-Phospho-D-glycerate (R01518, EC 5.4.2.11). Catalysed by 2,3-bisphosphoglycerate-dependent phosphoglycerate mutase: gpmA (E3U36_03510); 2,3-bisphosphoglycerate-dependent phosphoglycerate mutase: gpmB (E3U36_01640).

[Compounds on the reference map, across all species]
CO2; Ammonia; Pyruvate; Glycine; Glyoxylate; L-Aspartate; L-Serine; L-Tryptophan; L-Cysteine; Tetrahydrofolate; 2-Oxobutanoate; Choline; 5,10-Methylenetetrahydrofolate; Hydroxypyruvate; L-Threonine; 3-Phospho-D-glycerate; Sarcosine; D-Glycerate; L-Homoserine; Creatine; 5-Aminolevulinate; L-Aspartate 4-semialdehyde; Methylglyoxal; Betaine aldehyde; Guanidinoacetate; 2-Phospho-D-glycerate; Betaine; D-Serine; 1,3-Diaminopropane; O-Phospho-L-serine; N,N-Dimethylglycine; O-Phospho-L-homoserine; [Protein]-S8-aminomethyldihydrolipoyllysine; Aminoacetone; Lipoylprotein; L-Cystathionine; Phosphatidylserine; Dihydrolipoylprotein; 4-Phospho-L-aspartate; (R)-1-Aminopropan-2-ol; 3-Phosphonooxypyruvate; L-2,4-Diaminobutanoate; L-2-Amino-3-oxobutanoic acid; L-Allothreonine; Ectoine; N(gamma)-Acetyldiaminobutyrate; 5-Hydroxyectoine; N(alpha)-Acetyl-L-2,4-diaminobutyrate

[Related pathways]
* Glycolysis / Gluconeogenesis; Citrate cycle (TCA cycle); Purine metabolism; Alanine, aspartate and glutamate metabolism; Cysteine and methionine metabolism; Valine, leucine and isoleucine biosynthesis; Lysine biosynthesis; Arginine and proline metabolism; Cyanoamino acid metabolism; D-Amino acid metabolism; Glycerophospholipid metabolism; Pyruvate metabolism; Glyoxylate and dicarboxylate metabolism; Propanoate metabolism; Methane metabolism; Porphyrin metabolism; Sulfur metabolism
